Pathway: Fructose and mannose metabolism - Parasalinivibrio latis
KEGG pathway plas00051
Organism: Parasalinivibrio latis (Prokaryotes > Bacteria > other Gammaproteobacteria > Parasalinivibrio)
Derived from the reference map by orthology, which does not show that the pathway is active here.
Only part of this genome's gene assignments is listed here.
Class: Metabolism > Carbohydrate metabolism

Reactions
D-Fructose 6-phosphate <=> D-Mannose 6-phosphate. D-Mannose 6-phosphate <=> D-Fructose 6-phosphate (R00772, EC 5.3.1.8). Catalysed by mannose-6-phosphate isomerase: manA (NF212_12235).
D-Fructose 6-phosphate => D-Fructose 1,6-bisphosphate. ATP + D-Fructose 6-phosphate <=> ADP + D-Fructose 1,6-bisphosphate (R00756, EC 2.7.1.11). Catalysed by 6-phosphofructokinase 1: pfkA (NF212_00835).
D-Fructose 1,6-bisphosphate => D-Fructose 6-phosphate. D-Fructose 1,6-bisphosphate + H2O <=> D-Fructose 6-phosphate + Orthophosphate (R00762, EC 3.1.3.11). Catalysed by fructose-1,6-bisphosphatase II: glpX (NF212_00895).
D-Fructose 1,6-bisphosphate <=> D-Glyceraldehyde 3-phosphate. D-Fructose 1,6-bisphosphate <=> Glycerone phosphate + D-Glyceraldehyde 3-phosphate (R01068, EC 4.1.2.13). Catalysed by fructose-bisphosphate aldolase, class II: fbaA (NF212_02575).
D-Glyceraldehyde 3-phosphate <=> Glycerone phosphate (R01015, EC 5.3.1.1). Catalysed by triosephosphate isomerase (TIM): tpiA (NF212_00865).
D-Fructose 1-phosphate <=> Glycerone phosphate + D-Glyceraldehyde (R02568, EC 4.1.2.13). Catalysed by fructose-bisphosphate aldolase, class II: fbaA.
D-Fructose 1-phosphate => D-Fructose 1,6-bisphosphate. ATP + D-Fructose 1-phosphate <=> ADP + D-Fructose 1,6-bisphosphate (R13203, EC 2.7.1.56). Catalysed by 1-phosphofructokinase: pfkB (NF212_11270).
D-Mannitol 1-phosphate <=> Mannitol. D-Mannitol 1-phosphate + H2O <=> Mannitol + Orthophosphate (R02167, EC 3.1.3.22). Catalysed by mannitol-1-/sugar-/sorbitol-6-/2-deoxyglucose-6-phosphatase: hxpB (NF212_09245).

Modules complete in this genome
GDP-Man biosynthesis, Fru-6P => GDP-Man (M01000)
